Sulfoquinovose metabolism - Methylocystis echinoides
KEGG pathway meci00566
Organism: Methylocystis echinoides (Prokaryotes > Bacteria > Alphaproteobacteria > Methylocystis)
Projected from a reference pathway through KEGG orthologs, so not all of it need apply to this organism.
Only part of this genome's gene assignments is listed here.

[Reactions]
  (2R)-3-Sulfolactate <=> 3-Sulfopyruvate. (2R)-3-Sulfolactate + NAD+ <=> 3-Sulfopyruvate + NADH + H+ (R07136, EC 1.1.1.37). Catalysed by malate dehydrogenase: mdh (RVU70_01925).
